Homomethionine biosynthesis in Selaginella moellendorffii

Organism: Selaginella moellendorffii. PlantSEED functional roles with their genes and reactions; genes were assigned by protein similarity to curated Arabidopsis enzymes.

2-oxo-5-methylthiopentanoate transaminase (EC 2.6.1.-)
  genes: 124468
  8-Methylthio-2-octanoic acid + Amino-Acids-20 <=> Tetrahomomethionine + 2-Oxo-carboxylates
  10-Methylthio-2-decanoic acid + Amino-Acids-20 <=> Hexahomomethionine + 2-Oxo-carboxylates
  2-Oxo-6-methylthiohexanoic acid + Amino-Acids-20 <=> Dihomomethionine + 2-Oxo-carboxylates
  9-Methylthio-2-nonanoic acid + Amino-Acids-20 <=> Pentahomomethionine + 2-Oxo-carboxylates
  2-Oxo-7-methylthioheptanoic acid + Amino-Acids-20 <=> Trihomomethionine + 2-Oxo-carboxylates
  2-Oxo-5-methylthiopentanoic acid + Amino-Acids-20 <=> Homomethionine + 2-Oxo-carboxylates

Class: Amino acids; Specialized metabolism

MetaCyc pathways covered: L-homomethionine biosynthesis; aliphatic glucosinolate biosynthesis, side chain elongation cycle